Organism: Cucumis sativus
Source: MapMan bin assignment (MapMan store resource 536)

Genes assigned to this bin (1):
- csav3_5g025260

MapMan bin: RNA processing > RNA homeostasis > non-canonical RNA decapping and decay > exoribonuclease (RAT1/XRN2)
Identifier: 16.4.4.2
Parent bin: RNA processing > RNA homeostasis > non-canonical RNA decapping and decay
